# Cellular respiration > glycolysis > cytosolic glycolysis > phosphofructokinase activities > pyrophosphate-dependent phosphofructokinase

Organism: Eragrostis curvula
Source: MapMan bin assignment (PLAZA 5.0)

Genes assigned to this bin (6):
EJB05_45444, PFP-ALPHA, EJB05_45449, PFP-BETA, EJB05_52867, EJB05_42485

Identifier: 2.1.1.1.2
Parent bin: Cellular respiration > glycolysis > cytosolic glycolysis > phosphofructokinase activities
